# alpha-Linolenic acid metabolism - Janibacter terrae
KEGG pathway jtr00592
Organism: Janibacter terrae (Prokaryotes > Bacteria > Actinomycetota > Janibacter)
Genes are placed on KEGG's reference pathway by orthology. The organism may not use every step.
Only part of this genome's gene assignments is listed here.
Class: Metabolism > Lipid metabolism

## Reactions
  3-Oxo-OPC8-CoA => OPC6-CoA. OPC6-CoA + Acetyl-CoA <=> CoA + 3-Oxo-OPC8-CoA (R07891, EC 2.3.1.16). Catalysed by acetyl-CoA acyltransferase: V3C34_05555.
  3-Oxo-OPC6-CoA => OPC4-CoA. OPC4-CoA + Acetyl-CoA <=> CoA + 3-Oxo-OPC6-CoA (R07895, EC 2.3.1.16). Catalysed by acetyl-CoA acyltransferase: V3C34_05555.
  3-Oxo-OPC4-CoA => (+)-7-Isojasmonic acid CoA. (+)-7-Isojasmonic acid CoA + Acetyl-CoA <=> CoA + 3-Oxo-OPC4-CoA (R07899, EC 2.3.1.16). Catalysed by acetyl-CoA acyltransferase: V3C34_05555.
